Organism: Colletotrichum trifolii. Proteins placed by automatic annotation (unreviewed entries).

Sub-pathway: alpha-D-mannose 1-phosphate from D-fructose 6-phosphate
Step 1 of 2: mannose-6-phosphate isomerase (EC 5.3.1.8). Genes: PMI40 (CTRI78_v008168, A0A4R8QX06), pmi1 (CTRI78_v001833, A0A4R8RNF2)
  D-mannose 6-phosphate = D-fructose 6-phosphate [RHEA:12356]
Step 2 of 2: phosphomannomutase (EC 5.4.2.8). Genes: pmm1 (CTRI78_v010535, A0A4R8QKL9)
  alpha-D-mannose 1-phosphate = D-mannose 6-phosphate [RHEA:11140]

Sub-pathway: GDP-alpha-D-mannose from alpha-D-mannose 1-phosphate (GTP route)
Step 1 of 1: mannose-1-phosphate guanylyltransferase (EC 2.7.7.13). Genes: MPG1 (CTRI78_v005070, A0A4R8RFK1)
  alpha-D-mannose 1-phosphate + GTP + H(+) = GDP-alpha-D-mannose + diphosphate [RHEA:15229]

Pathway: GDP-alpha-D-mannose biosynthesis (nucleotide-sugar biosynthesis) in Colletotrichum trifolii.
